Mismatch repair - Populus euphratica (Euphrates poplar)
KEGG pathway peu03430
Organism: Populus euphratica (Euphrates poplar) (Eukaryotes > Plants > Eudicots > Willow family)
The steps and any description are KEGG's general ones. This genome's genes are matched to them by orthology.
Class: Genetic Information Processing > Replication and repair

DNA mismatch repair (MMR) is a highly conserved biological pathway that plays a key role in maintaining genomic stability. MMR corrects DNA mismatches generated during DNA replication, thereby preventing mutations from becoming permanent in dividing cells. MMR also suppresses homologous recombination and was recently shown to play a role in DNA damage signaling. Defects in MMR are associated with genome-wide instability, predisposition to certain types of cancer including HNPCC, resistance to certain chemotherapeutic agents, and abnormalities in meiosis and sterility in mammalian systems. The Escherichia coli MMR pathway has been extensively studied and is well characterized. In E. coli, the mismatch-activated MutS-MutL-ATP complex licenses MutH to incise the nearest unmethylated GATC sequence. UvrD and an exonuclease generate a gap. This gap is filled by pol III and DNA ligase. The GATC sites are then methylated by Dam. Several human MMR proteins have been identified based on their homology to E. coli MMR proteins. These include human homologs of MutS and MutL. Although E. coli MutS and MutL proteins are homodimers, human MutS and MutL homologs are heterodimers. The role of hemimethylated dGATC sites as a signal for strand discrimination is not conserved from E. coli to human. Human MMR is presumed to be nick-directed in vivo, and is thought to discriminate daughter and template strands using a strand-specific nick.

Genes:
* 105128046: uncharacterized protein LOC105128046 isoform X1 [K07456]
* 105114186: single-stranded DNA-binding protein, mitochondrial [K03111]
* PMS1 (105132007): DNA mismatch repair protein PMS1 isoform X1 [K10858]
* 105130635: DNA mismatch repair protein MLH1-like [K08734]
* MSH7 (105116602): DNA mismatch repair protein MSH7 isoform X1 [K08737]
* 105137312: DNA mismatch repair protein MSH6-like isoform X1 [K08737]
* MSH2 (105114805): DNA mismatch repair protein MSH2 [K08735]
* MSH3 (105142659): DNA mismatch repair protein MSH3 [K08736]
* MLH3 (105124042): DNA mismatch repair protein MLH3 isoform X1 [K08739]
* 105117794: replication factor C subunit 1-like [K10754]
* RFC1 (105134541): replication factor C subunit 1 [K10754]
* 105132154: replication factor C subunit 2 [K10755]
* 105132155: replication factor C subunit 2 [K10755]
* EMB1968 (105110174): replication factor C subunit 2 [K10755]
* RFC3 (105127776): replication factor C subunit 3 [K10756]
* 105115527: replication factor C subunit 3-like [K10756]
* EMB2775 (105111187): replication factor C subunit 3 [K10756]
* 105128266: replication factor C subunit 3-like [K10756]
* 105116208: uncharacterized protein LOC105116208 [K10756]
* 105126716: uncharacterized protein LOC105126716 [K10756]
* PCNA2 (105133091): proliferating cell nuclear antigen [K04802]
* 105131091: proliferating cell nuclear antigen [K04802]
* 105108036: exonuclease 1 [K10746; EC 3.1.-.-]
* 105140271: exonuclease 1 [K10746; EC 3.1.-.-]
* 105114663: replication protein A 70 kDa DNA-binding subunit A-like [K07466]
* 105128185: replication protein A 70 kDa DNA-binding subunit E-like [K07466]
* RPA70B (105112548): replication protein A 70 kDa DNA-binding subunit B [K07466]
* RPA32B (105139278): replication protein A 32 kDa subunit B-like isoform X1 [K10739]
* 105114815: replication protein A 32 kDa subunit B-like [K10739]
* 105109342: replication protein A 32 kDa subunit A-like [K10739]
* 105130497: replication protein A 32 kDa subunit A-like [K10739]
* 105110766: replication protein A 14 kDa subunit A-like [K10740]
* 105125445: replication protein A 14 kDa subunit B-like [K10740]
* 105130373: DNA polymerase delta catalytic subunit [K02327; EC 2.7.7.7]
* 105131769: DNA polymerase delta small subunit-like isoform X1 [K02328]
* 105111224: DNA polymerase delta small subunit-like isoform X1 [K02328]
* 105117328: DNA polymerase delta small subunit-like isoform X1 [K02328]
* POLD3 (105109677): uncharacterized protein LOC105109677 isoform X1 [K03504]
* POLD4 (105119334): DNA polymerase delta subunit 4 [K03505]
* 105139617: DNA polymerase delta subunit 4-like [K03505]
* 105131328: DNA ligase 1-like [K10747; EC 6.5.1.1, 6.5.1.6, 6.5.1.7]
